Pantothenate/CoA biosynthesis in Candidatus Ruthia magnifica Cm Calyptogena magnifica

Genome GCF_000015105.1 (Gammaproteobacteria); 6 of 13 orthologous groups present.

- PanB, Ketopantoate hydroxymethyltransferase (COG0413; EC 2.1.2.11): RMAG_RS02085 (WP_011737802.1, 260 aa)
  (6R)-5,10-methylene-5,6,7,8-tetrahydrofolate + 3-methyl-2-oxobutanoate + H2O = 2-dehydropantoate + (6S)-5,6,7,8-tetrahydrofolate
- PanD, Aspartate 1-decarboxylase (COG0853; EC 4.1.1.11): RMAG_RS04205 (WP_011738188.1, 119 aa)
  L-aspartate + H(+) = beta-alanine + CO2
- PanC, Pantothenate synthetase (pantoate--beta-alanine ligase, AMP-forming) (COG0414; EC 6.3.2.1): RMAG_RS02090 (WP_011737803.1, 278 aa)
  (R)-pantoate + beta-alanine + ATP = (R)-pantothenate + AMP + diphosphate + H(+)
- CoaBC, Phosphopantothenoylcysteine synthetase (COG0452; EC 4.1.1.36;EC 6.3.2.5): RMAG_RS03940 (WP_011738147.1, 397 aa)
  N-[(R)-4-phosphopantothenoyl]-L-cysteine + H(+) = (R)-4'-phosphopantetheine + CO2; (R)-4'-phosphopantothenate + L-cysteine + CTP = N-[(R)-4-phosphopantothenoyl]-L-cysteine + CMP + diphosphate + H(+)
- CoaD, Phosphopantetheine adenylyltransferase (COG0669; EC 2.7.7.3): RMAG_RS01820 (WP_024792206.1, 158 aa)
  (R)-4'-phosphopantetheine + ATP + H(+) = 3'-dephospho-CoA + diphosphate
- CoaE, Dephospho-CoA kinase (COG0237; EC 2.7.1.24): RMAG_RS00350 (WP_011737488.1, 201 aa)
  3'-dephospho-CoA + ATP = ADP + CoA + H(+)
Not found in this genome: PanE (COG1893), GadA (COG0076), aPPS (COG1701), CoaA (COG1072), PanK (COG5146), PoK (COG1829), CAB4 (COG1019)
